Organism: Sporocytophaga myxococcoides. Proteins placed by automatic annotation (unreviewed entries).

Sub-pathway: GMP from XMP (L-Gln route)
Step 1 of 1: GMP synthase (glutamine-hydrolyzing) (EC 6.3.5.2). Genes: guaA (MYP_2321, A0A098LG71)
  XMP + L-glutamine + ATP + H2O = GMP + L-glutamate + AMP + diphosphate + 2 H(+) [RHEA:11680]

Pathway: GMP biosynthesis (purine metabolism) in Sporocytophaga myxococcoides.
